MapMan bin: Protein homeostasis > protein quality control > cytosolic  Hsp70 chaperone system > nucleotide exchange factor (FES1)
Species: Marchantia polymorpha
Database: MapMan bin assignment (PLAZA 5.0)
Identifier: 19.1.5.3
Parent bin: Protein homeostasis > protein quality control > cytosolic  Hsp70 chaperone system

Genes assigned to this bin (1):
- Mapoly0070s0083
